Gaertneriomyces semiglobifer Barr 43 v1.0 (Gaesem1)
===================================================

Carbohydrate-active enzymes of this genome, by CAZy family (JGI protein ids).
Taxonomy ID: 109897
Lineage: cellular organisms; Eukaryota; Opisthokonta; Fungi; Fungi incertae sedis; chytridiomyceta; Chytridiomycota; Chytridiomycotina; Chytridiomycetes; Spizellomycetales; Spizellomycetaceae; Gaertneriomyces
PMID: 36037379
Glycoside Hydrolases (GH) in 54 proteins; GlycosylTransferases (GT) in 68 proteins; Polysaccharide Lyases (PL) in 2 proteins; Carbohydrate Esterases (CE) in 13 proteins; Auxiliary Activitys (AA) in 13 proteins; Carbohydrate-Binding Modules (CBM) in 21 proteins

GH2
  559780
GH5
  589482
  275918
  20662
  255611
  570961
  224216
  538876
  554892
  543467
GH9
  148436
GH13
  537845
  245741
  603833
  591508
GH13+GH133
  547171
GH14+CBM20
  592150
GH15
  553225
  559409
GH16
  554844
GH18
  593216
  433755
  132699
  534231
  453574
GH18+GH18
  531201
GH20
  532593
  552294
GH26
  543875
  579871
GH31
  598020
GH37
  571579
GH38
  571318
GH46
  522926
GH47
  470249
GH55
  538535
GH63
  548342
GH76
  266990
  620083
GH77
  368115
GH79
  167415
GH114
  516777
GHnc
  590627
  241969
  543226
GT1
  594959
  610422
  521494
GT2
  519088
  534414
  558324
  550253
  361074
  526928
  337667
  530038
  529700
  536219
  254612
  590665
  383980
  538094
  532627
  554461
  136893
  472301
  528614
GT3
  569742
  535761
GT4
  436012
  234355
  533444
  530386
  404435
  592755
GT8
  556349
GT14
  281368
  601250
GT15
  555947
GT17
  538592
GT20
  529485
  610606
  588435
GT21
  527474
GT22
  589950
  561676
  66362
GT24
  550309
GT25
  65179
GT31
  295862
  527390
GT32
  464037
  536628
  530088
  315885
GT33
  594943
GT35
  274632
GT39
  259899
  555454
  572865
GT41
  524022
GT48
  152275
GT50
  534604
GT57
  538015
  199491
GT58
  544989
GT59
  546507
GT61
  541836
GT66
  471850
GT76
  570201
GTnc
  256107
  433752
  547968
PL14
  595668
  566875
CE4
  554552
  523741
  522053
  327936
  516583
  527199
  561981
  571564
  548404
CEnc
  410056
  612012
  118493
AA1
  603023
AA2
  544516
AA3
  588978
AA5
  619850
  318376
  16270
AA6
  555851
AA9
  235568
AA11
  520620
AA12
  557798
AA13
  525915
AA16
  248874
AAnc
  320931
CBM12
  85745
CBM13
  356537
CBM18+CBM18
  556423
CBM18+CBM18+CBM18
  521885
CBM18+GH18
  441329
CBM21
  554741
CBM21+GH13
  538099
  346437
  529686
CBM48
  464760
  554538
CBM48+GH13
  98002
  134493
  596191
CBM50
  556000
  454434
CBM50+CBM18
  152449
CBM50+CBM50+CBM50+CBM50+CBM50+CBM50+CBM50+CBM50+CBM50+GH18
  388189
CBM87+CE18
  591301